A KEGG organism pathway
Organism: Gordonia amarae (Prokaryotes > Bacteria > Actinomycetota > Gordonia)
Genes are placed on KEGG's reference pathway by orthology. The organism may not use every step.
Only part of this genome's gene assignments is listed here.

Reactions
* L-Tyrosine => L-Tyrosyl-tRNA(Tyr). ATP + L-Tyrosine + tRNA(Tyr) <=> AMP + Diphosphate + L-Tyrosyl-tRNA(Tyr) (R02918, EC 6.1.1.1). Catalysed by tyrosyl-tRNA synthetase: GII34_13450.
* L-Alanine => L-Alanyl-tRNA. ATP + L-Alanine + tRNA(Ala) <=> AMP + Diphosphate + L-Alanyl-tRNA (R03038, EC 6.1.1.7). Catalysed by alanyl-tRNA synthetase: alaS (GII34_12705).
* L-Arginine => L-Arginyl-tRNA(Arg). ATP + L-Arginine + tRNA(Arg) <=> AMP + Diphosphate + L-Arginyl-tRNA(Arg) (R03646, EC 6.1.1.19). Catalysed by arginyl-tRNA synthetase: GII34_08525.
* L-Asparaginyl-tRNA(Asn) => L-Aspartyl-tRNA(Asn). L-Asparaginyl-tRNA(Asn) + L-Glutamate + Orthophosphate + ADP <=> L-Aspartyl-tRNA(Asn) + L-Glutamine + ATP + H2O (R04212, EC 6.3.5.6). Catalysed by aspartyl-tRNA(Asn)/glutamyl-tRNA(Gln) amidotransferase subunit A: GII34_11355, gatA (GII34_15665); aspartyl-tRNA(Asn)/glutamyl-tRNA(Gln) amidotransferase subunit B: gatB (GII34_15620); aspartyl-tRNA(Asn)/glutamyl-tRNA(Gln) amidotransferase subunit C: gatC (GII34_15670).
* L-Cysteine => L-Cysteinyl-tRNA(Cys). ATP + L-Cysteine + tRNA(Cys) <=> AMP + Diphosphate + L-Cysteinyl-tRNA(Cys) (R03650, EC 6.1.1.16). Catalysed by cysteinyl-tRNA synthetase: GII34_03710.
* Glutaminyl-tRNA => L-Glutamyl-tRNA(Gln). Glutaminyl-tRNA + L-Glutamate + Orthophosphate + ADP <=> L-Glutamyl-tRNA(Gln) + L-Glutamine + ATP + H2O (R03905, EC 6.3.5.7). Catalysed by aspartyl-tRNA(Asn)/glutamyl-tRNA(Gln) amidotransferase subunit A: GII34_11355, gatA; aspartyl-tRNA(Asn)/glutamyl-tRNA(Gln) amidotransferase subunit B: gatB; aspartyl-tRNA(Asn)/glutamyl-tRNA(Gln) amidotransferase subunit C: gatC.
* Glycine => Glycyl-tRNA(Gly). ATP + Glycine + tRNA(Gly) <=> AMP + Diphosphate + Glycyl-tRNA(Gly) (R03654, EC 6.1.1.14). Catalysed by glycyl-tRNA synthetase: GII34_15020.
* L-Histidine => L-Histidyl-tRNA(His). ATP + L-Histidine + tRNA(His) <=> AMP + Diphosphate + L-Histidyl-tRNA(His) (R03655, EC 6.1.1.21). Catalysed by histidyl-tRNA synthetase: GII34_10875.
* L-Isoleucine => L-Isoleucyl-tRNA(Ile). ATP + L-Isoleucine + tRNA(Ile) <=> AMP + Diphosphate + L-Isoleucyl-tRNA(Ile) (R03656, EC 6.1.1.5). Catalysed by isoleucyl-tRNA synthetase: GII34_14265.
* L-Leucine => L-Leucyl-tRNA. ATP + L-Leucine + tRNA(Leu) <=> AMP + Diphosphate + L-Leucyl-tRNA (R03657, EC 6.1.1.4). Catalysed by leucyl-tRNA synthetase: GII34_00395.
* L-Lysine => L-Lysyl-tRNA. ATP + L-Lysine + tRNA(Lys) <=> AMP + Diphosphate + L-Lysyl-tRNA (R03658, EC 6.1.1.6). Catalysed by lysyl-tRNA synthetase, class II: lysX (GII34_01110), lysS (GII34_19010).
* L-Methionine => L-Methionyl-tRNA. ATP + L-Methionine + tRNA(Met) <=> AMP + Diphosphate + L-Methionyl-tRNA (R03659, EC 6.1.1.10). Catalysed by methionyl-tRNA synthetase: GII34_06555.
* L-Methionyl-tRNA + 10-Formyltetrahydrofolate <=> Tetrahydrofolate + N-Formylmethionyl-tRNA (R03940, EC 2.1.2.9). Catalysed by methionyl-tRNA formyltransferase: GII34_12540.
* L-Phenylalanine => L-Phenylalanyl-tRNA(Phe). ATP + L-Phenylalanine + tRNA(Phe) <=> AMP + Diphosphate + L-Phenylalanyl-tRNA(Phe) (R03660, EC 6.1.1.20). Catalysed by phenylalanyl-tRNA synthetase alpha chain: pheS (GII34_13540); phenylalanyl-tRNA synthetase beta chain: GII34_13535.
* L-Proline => L-Prolyl-tRNA(Pro). ATP + L-Proline + tRNA(Pro) <=> AMP + Diphosphate + L-Prolyl-tRNA(Pro) (R03661, EC 6.1.1.15). Catalysed by prolyl-tRNA synthetase: GII34_09950.
* L-Serine => L-Seryl-tRNA(Ser). ATP + L-Serine + tRNA(Ser) <=> AMP + Diphosphate + L-Seryl-tRNA(Ser) (R03662, EC 6.1.1.11). Catalysed by seryl-tRNA synthetase: serS (GII34_22805).
* L-Threonine => L-Threonyl-tRNA(Thr). ATP + L-Threonine + tRNA(Thr) <=> AMP + Diphosphate + L-Threonyl-tRNA(Thr) (R03663, EC 6.1.1.3). Catalysed by threonyl-tRNA synthetase: GII34_10755.
* L-Tryptophan => L-Tryptophanyl-tRNA(Trp). ATP + L-Tryptophan + tRNA(Trp) <=> AMP + Diphosphate + L-Tryptophanyl-tRNA(Trp) (R03664, EC 6.1.1.2). Catalysed by tryptophanyl-tRNA synthetase: trpS (GII34_07840).
* L-Valine => L-Valyl-tRNA(Val). ATP + L-Valine + tRNA(Val) <=> AMP + Diphosphate + L-Valyl-tRNA(Val) (R03665, EC 6.1.1.9). Catalysed by valyl-tRNA synthetase: GII34_09395.
* L-Aspartate => L-Aspartyl-tRNA(Asp). tRNA(Asp) + L-Aspartate + ATP <=> L-Aspartyl-tRNA(Asp) + Diphosphate + AMP (R05577, EC 6.1.1.12). Catalysed by aspartyl-tRNA synthetase: aspS (GII34_12735).
* L-Glutamate => L-Glutamyl-tRNA(Glu). tRNA(Glu) + L-Glutamate + ATP <=> L-Glutamyl-tRNA(Glu) + Diphosphate + AMP (R05578, EC 6.1.1.17). Catalysed by glutamyl-tRNA synthetase: GII34_15480, GII34_21440.
* L-Serine => L-Seryl-tRNA(Sec). ATP + L-Serine + tRNA(Sec) <=> AMP + Diphosphate + L-Seryl-tRNA(Sec) (R08218, EC 6.1.1.11). Catalysed by seryl-tRNA synthetase: serS.

Other genes on the map
* GII34_08505: tRNA-Arg [K14219]
* GII34_15470: tRNA-Glu [K14224]
* GII34_04390: tRNA-Tyr [K14236]

This pathway is Aminoacyl-tRNA biosynthesis - Gordonia amarae.
KEGG pathway gam00970
Class: Genetic Information Processing > Translation
